Organism: Brassica napus
Source: MapMan bin assignment (PLAZA 5.0)

Genes assigned to this bin (4):
A01p15200 C01p19130 C07p53190 A03p54830

MapMan bin: Photosynthesis > photophosphorylation > chlororespiration > NADH dehydrogenase-like (NDH) complex > electron donor-binding subcomplex E > component NdhS
Identifier: 1.1.8.1.5.1
Parent bin: Photosynthesis > photophosphorylation > chlororespiration > NADH dehydrogenase-like (NDH) complex > electron donor-binding subcomplex E
